Organism: Vanilla planifolia
Source: MapMan bin assignment (PLAZA 5.0)

Genes assigned to this bin (1):
- HPP92_026139

MapMan bin: Amino acid metabolism > biosynthesis > serine family > non-photorespiratory serine > phosphoglycerate dehydrogenase
Identifier: 4.1.4.1.1
Parent bin: Amino acid metabolism > biosynthesis > serine family > non-photorespiratory serine
